Pathway: Glutathione metabolism - Pseudomonas kermanshahensis
KEGG pathway pkm00480
Organism: Pseudomonas kermanshahensis (Prokaryotes > Bacteria > other Gammaproteobacteria > Pseudomonas)
Genes are placed on KEGG's reference pathway by orthology. The organism may not use every step.
Only part of this genome's gene assignments is listed here.
Class: Metabolism > Metabolism of other amino acids

## Glutathione biosynthesis, glutamate => glutathione (module M00118, complete in this genome)
1. L-Glutamate => gamma-L-Glutamyl-L-cysteine. ATP + L-Glutamate + L-Cysteine <=> ADP + Orthophosphate + gamma-L-Glutamyl-L-cysteine (R00894, EC 6.3.2.2). Catalysed by glutamate---cysteine ligase: gshA (PZ739_01185); glutamate---cysteine ligase / carboxylate-amine ligase: PZ739_14065.
2. gamma-L-Glutamyl-L-cysteine => Glutathione. ATP + gamma-L-Glutamyl-L-cysteine + Glycine <=> ADP + Orthophosphate + Glutathione (R00497, EC 6.3.2.3). Catalysed by glutathione synthase: gshB (PZ739_25660).

## Further reactions
- 5-Oxoproline => L-Glutamate. ATP + 5-Oxoproline + 2 H2O <=> ADP + Orthophosphate + L-Glutamate (R00251, EC 3.5.2.9). Catalysed by 5-oxoprolinase (ATP-hydrolysing) subunit A: PZ739_15390, PZ739_21250; 5-oxoprolinase (ATP-hydrolysing) subunit B: pxpB (PZ739_21245); 5-oxoprolinase (ATP-hydrolysing) subunit C: PZ739_21240.
- NADPH + Glutathione disulfide => NADP+ + Glutathione. 2 Glutathione + NADP+ <=> Glutathione disulfide + NADPH + H+ (R00115, EC 1.8.1.7). Catalysed by glutathione reductase (NADPH): gorA (PZ739_18090).
- Glutathione => Glutathione disulfide. Hydrogen peroxide + 2 Glutathione <=> Glutathione disulfide + 2 H2O (R00274, EC 1.11.1.9). Catalysed by glutathione peroxidase: PZ739_03950, PZ739_06345, PZ739_07265.
- Glutathione => Cys-Gly + L-Glutamate. Glutathione + H2O <=> Cys-Gly + L-Glutamate (R00494, EC 3.4.19.13). Catalysed by gamma-glutamyltranspeptidase / glutathione hydrolase: ggt (PZ739_15595), ggt (PZ739_23910).
- Cys-Gly => Glycine + L-Cysteine. Cys-Gly + H2O <=> L-Cysteine + Glycine (R00899, EC 3.4.11.1, 3.4.11.2). Catalysed by leucyl aminopeptidase: PZ739_04845; aminopeptidase N: pepN (PZ739_07800).
- Glutathione + L-Amino acid => (5-L-Glutamyl)-L-amino acid + Cys-Gly. Glutathione + L-Amino acid <=> Cys-Gly + (5-L-Glutamyl)-L-amino acid (R01262, EC 2.3.2.2). Catalysed by gamma-glutamyltranspeptidase / glutathione hydrolase: ggt.
- RX + Glutathione => R-S-Glutathione. RX + Glutathione <=> Halide + R-S-Glutathione (R03522, EC 2.5.1.18). Catalysed by glutathione S-transferase: PZ739_00865, PZ739_07020, PZ739_07370, PZ739_09790, PZ739_10905, PZ739_21875, PZ739_23150.
- R-S-Glutathione => R-S-Cysteinylglycine + L-Glutamate. R-S-Glutathione + H2O <=> R-S-Cysteinylglycine + L-Glutamate (R03916, EC 2.3.2.2). Catalysed by gamma-glutamyltranspeptidase / glutathione hydrolase: ggt.
- R-S-Cysteinylglycine => S-Substituted L-cysteine + Glycine. R-S-Cysteinylglycine + H2O <=> S-Substituted L-cysteine + Glycine (R04951, EC 3.4.11.1, 3.4.11.2). Catalysed by leucyl aminopeptidase: PZ739_04845; aminopeptidase N: pepN.
- Glutathione <=> Cys-Gly + 5-Oxoproline (R11861, EC 4.3.2.7). Catalysed by glutathione-specific gamma-glutamylcyclotransferase: PZ739_26845.
- NADP+ => NADPH. Isocitrate + NADP+ <=> 2-Oxoglutarate + CO2 + NADPH + H+ (R00267, EC 1.1.1.42). Catalysed by isocitrate dehydrogenase: icd (PZ739_18750), PZ739_18755.
- NADP+ => NADPH. 6-Phospho-D-gluconate + NADP+ <=> D-Ribulose 5-phosphate + CO2 + NADPH + H+ (R01528, EC 1.1.1.44). Catalysed by 6-phosphogluconate dehydrogenase: gnd (PZ739_18905).
- NADP+ => NADPH. 6-Phospho-D-gluconate + NADP+ <=> 6-Phospho-2-dehydro-D-gluconate + NADPH + H+ (R02034, EC 1.1.1.43). Catalysed by phosphogluconate 2-dehydrogenase: PZ739_14625.
- NADP+ => NADPH. beta-D-Glucose 6-phosphate + NADP+ <=> D-Glucono-1,5-lactone 6-phosphate + NADPH + H+ (R02736, EC 1.1.1.363, 1.1.1.49). Catalysed by glucose-6-phosphate 1-dehydrogenase: zwf (PZ739_05050), zwf (PZ739_18900), zwf (PZ739_27535).
- L-Ornithine => Putrescine. L-Ornithine <=> Putrescine + CO2 (R00670, EC 4.1.1.17). Catalysed by ornithine decarboxylase: PZ739_04445.

## Modules complete in this genome
- Glutathione biosynthesis, glutamate => glutathione (M00118)
